Polypeptide chain elongation in Fusarium sporotrichioides

Class: Protein biosynthesis. Proteins placed by automatic annotation (unreviewed entries).

Member. Genes: FSPOR_5963 (A0A395S4V9)
  ATP + H2O = ADP + phosphate + H(+) [RHEA:13065]
Other members. Genes: MEF1 (FSPOR_2526, A0A395SL12)
